One subsystem of 2740518.4 (emmamglass/ProbioticsAndWomensHealth), a genome-scale metabolic model of Pseudomonas faucium: 9 reactions and 22 genes.
The model file names no subsystems; reactions are grouped by the subsystem or pathway that their identifiers have in BiGG, VMH, KEGG or MetaCyc, so a group may be only a fragment of its pathway.
Gene identifiers with a prefix, such as psv:PVLB_13965, appear to be sequence matches in KEGG and can belong to other species.

1. Cyanate Lyase, EC 4.2.1.104
   H2CO3 + Cyanate + H+ <-> Carbamate + CO2  (cytosol)
   Genes: psv:PVLB_13965

2. ATP:carbamate phosphotransferase, EC 2.7.2.2
   Carbamate + ATP <-> ADP + Carbamoylphosphate  (cytosol)
   Genes: psec:CCOS191_1004 or haxi:HAALTHF_04080n or ppg:PputGB1_4725 or ppw:PputW619_0709

3. reduced ferredoxin:dinitrogen oxidoreductase (ATP-hydrolysing), EC 1.18.6.1
   N2 + 16 H2O + 16 ATP + 8 Reducedferredoxin <-> H2 + 16 ADP + 16 Phosphate + 2 NH3 + 6 H+ + 8 Oxidizedferredoxin  (cytosol)
   Genes: tmb:Thimo_3245 or dku:Desku_2205 or mka:MK1416 or capr:EQM14_11955

4. ethylnitronate:oxygen 2-oxidoreductase (nitrite-forming), EC 1.13.12.16
   Ethylnitronate + O2 + H+ + FMNH2 <-> H2O + FMN + Acetaldehyde + Nitrite  (cytosol)
   Genes: reh:H16_B0658 or ppw:PputW619_4773 or ppun:PP4_18550

5. ammonia:ferricytochrome-c oxidoreductase, EC 1.7.2.2
   NH3 + 6 Cytochrome c3+ + 2 H2O <-> Nitrite + 6 Cytochrome c2+ + 7 H+  (cytosol)
   Genes: cyo:CD187_22175 or prag:EKN56_20175 or dds:Ddes_0082

6. Nitrite Reductase (No-Forming), EC 1.7.2.1
   H+ + Nitrite + Cytochrome c2+ <-> NO + H2O + Cytochrome c3+  (cytosol)
   Genes: bbet:F8237_21545 or ttr:Tter_2149 or put:PT7_3282 or sini:GT972_07880

7. Nitric-Oxide:Oxidized Azurin Oxidoreductase, EC 1.7.2.1
   Oxidized azurin + H2O + NO <-> Reduced azurin + H+ + Nitrite  (cytosol)
   Genes: bbet:F8237_21545 or ttr:Tter_2149 or put:PT7_3282 or sini:GT972_07880

8. ammonium-hydroxide:NADP+ oxidoreductase, EC 1.7.1.4
   3 NADH + 4 H+ + Nitrite -> NH4OH + H2O + 3 NAD  (cytosol)
   Genes: pgb:H744_2c2739 or aprs:BI364_15200

9. Nitrile aminohydrolase, EC 3.5.5.1, 3.5.5.2, 3.5.5.5
   R-CN + 2 H2O <-> NH3 + Carboxylic acid  (cytosol)
   Genes: dar:Daro_3329

Genes: psv:PVLB_13965, cyo:CD187_22175, prag:EKN56_20175, dds:Ddes_0082, bbet:F8237_21545, ttr:Tter_2149, put:PT7_3282, sini:GT972_07880, tmb:Thimo_3245, dku:Desku_2205, mka:MK1416, capr:EQM14_11955, psec:CCOS191_1004, haxi:HAALTHF_04080n, ppg:PputGB1_4725, ppw:PputW619_0709, reh:H16_B0658, ppw:PputW619_4773, ppun:PP4_18550, dar:Daro_3329, pgb:H744_2c2739, aprs:BI364_15200

Subsystem: Nitrogen metabolism